Organism: Rheinheimera mesophila. Proteins placed by automatic annotation (unreviewed entries).

Sub-pathway: dUMP from dCTP (dUTP route)
Step 1 of 2: dCTP deaminase (EC 3.5.4.13). Genes: dcd (EIK76_00140, A0A3P3QPW1)
  dCTP + H2O + H(+) = dUTP + NH4(+) [RHEA:22680]
Step 2 of 2: dUTP diphosphatase (EC 3.6.1.23). Genes: dut (EIK76_08005, A0A3P3QU06)
  dUTP + H2O = dUMP + diphosphate + H(+) [RHEA:10248]

Pathway: dUMP biosynthesis (pyrimidine metabolism) in Rheinheimera mesophila.
